Pathway: Folate biosynthesis - Maribacter sp. HTCC2170
KEGG pathway fbc00790
Organism: Maribacter sp. HTCC2170 (Prokaryotes > Bacteria > Bacteroidota > Maribacter)
Derived from the reference map by orthology, which does not show that the pathway is active here.
Class: Metabolism > Metabolism of cofactors and vitamins

Tetrahydrofolate biosynthesis, GTP => THF (module M00126, partly present)
Step 1: GTP => Formamidopyrimidine nucleoside triphosphate. GTP + H2O <=> Formamidopyrimidine nucleoside triphosphate (R00428, EC 3.5.4.16). Catalysed by GTP cyclohydrolase IA: FB2170_01741, FB2170_10696.
Step 2: Formamidopyrimidine nucleoside triphosphate => 2,5-Diaminopyrimidine nucleoside triphosphate. Formamidopyrimidine nucleoside triphosphate + H2O <=> 2,5-Diaminopyrimidine nucleoside triphosphate + Formate (R05046, EC 3.5.4.16). Catalysed by GTP cyclohydrolase IA: FB2170_01741, FB2170_10696.
Step 3: 2,5-Diaminopyrimidine nucleoside triphosphate <=> 2,5-Diamino-6-(5'-triphosphoryl-3',4'-trihydroxy-2'-oxopentyl)-amino-4-oxopyrimidine (R05048, EC 3.5.4.16). Catalysed by GTP cyclohydrolase IA: FB2170_01741, FB2170_10696.
Step 4: 2,5-Diamino-6-(5'-triphosphoryl-3',4'-trihydroxy-2'-oxopentyl)-amino-4-oxopyrimidine => 7,8-Dihydroneopterin 3'-triphosphate. 7,8-Dihydroneopterin 3'-triphosphate + H2O <=> 2,5-Diamino-6-(5'-triphosphoryl-3',4'-trihydroxy-2'-oxopentyl)-amino-4-oxopyrimidine (R04639, EC 3.5.4.16). Catalysed by GTP cyclohydrolase IA: FB2170_01741, FB2170_10696.
Step 5: 7,8-Dihydroneopterin 3'-triphosphate => Dihydroneopterin phosphate. Reaction R04638. No gene is listed for this step.
Step 6: Dihydroneopterin phosphate => 7,8-Dihydroneopterin. Reaction R04621. No gene is listed for this step.
  Alternative to steps 5-6: 7,8-Dihydroneopterin 3'-triphosphate => 7,8-Dihydroneopterin. 7,8-Dihydroneopterin 3'-triphosphate + 3 H2O <=> 7,8-Dihydroneopterin + 3 Orthophosphate (R04620, EC 3.1.3.1). Catalysed by alkaline phosphatase: FB2170_00115.
Step 7: 7,8-Dihydroneopterin => 6-(Hydroxymethyl)-7,8-dihydropterin. Reaction R03504. No gene is listed for this step.
Step 8: 6-(Hydroxymethyl)-7,8-dihydropterin => 6-Hydroxymethyl-7,8-dihydropterin diphosphate. Reaction R03503. No gene is listed for this step.
Step 9: From the product of step 7: 6-(Hydroxymethyl)-7,8-dihydropterin => Dihydropteroate. 6-(Hydroxymethyl)-7,8-dihydropterin + 4-Aminobenzoate <=> Dihydropteroate + H2O (R03066, EC 2.5.1.15). Catalysed by dihydropteroate synthase: FB2170_01647.
Step 10: From the product of step 8: 6-Hydroxymethyl-7,8-dihydropterin diphosphate => Dihydropteroate. 6-Hydroxymethyl-7,8-dihydropterin diphosphate + 4-Aminobenzoate <=> Diphosphate + Dihydropteroate (R03067, EC 2.5.1.15). Catalysed by dihydropteroate synthase: FB2170_01647.
Step 11: Dihydropteroate => Dihydrofolate. ATP + Dihydropteroate + L-Glutamate <=> ADP + Orthophosphate + Dihydrofolate (R02237, EC 6.3.2.12, 6.3.2.17). Catalysed by dihydrofolate synthase / folylpolyglutamate synthase: FB2170_17411.
Step 12: Dihydrofolate <=> Tetrahydrofolate. Tetrahydrofolate + NAD+ <=> Dihydrofolate + NADH + H+ (R00936, EC 1.5.1.3). Catalysed by dihydrofolate reductase: FB2170_17291. Alternatively: Tetrahydrofolate + NADP+ <=> Dihydrofolate + NADPH + H+ (R00939, EC 1.5.1.3). Catalysed by dihydrofolate reductase: FB2170_17291.

PreQ1 biosynthesis, GTP => 7-Aminomethyl-7-deazaguanine (module M00988, partly present)
Step 1: GTP => Formamidopyrimidine nucleoside triphosphate. Reaction R00428 (FB2170_01741, FB2170_10696), as in step 1 of module M00126.
Step 2: Formamidopyrimidine nucleoside triphosphate => 2,5-Diaminopyrimidine nucleoside triphosphate. Reaction R05046 (FB2170_01741, FB2170_10696), as in step 2 of module M00126.
Step 3: 2,5-Diaminopyrimidine nucleoside triphosphate => 2,5-Diamino-6-(5'-triphosphoryl-3',4'-trihydroxy-2'-oxopentyl)-amino-4-oxopyrimidine. Reaction R05048 (FB2170_01741, FB2170_10696), as in step 3 of module M00126.
Step 4: 2,5-Diamino-6-(5'-triphosphoryl-3',4'-trihydroxy-2'-oxopentyl)-amino-4-oxopyrimidine => 7,8-Dihydroneopterin 3'-triphosphate. Reaction R04639 (FB2170_01741, FB2170_10696), as in step 4 of module M00126.
Step 5: 7,8-Dihydroneopterin 3'-triphosphate => 6-Carboxy-5,6,7,8-tetrahydropterin. 7,8-Dihydroneopterin 3'-triphosphate + H2O <=> 6-Carboxy-5,6,7,8-tetrahydropterin + Acetaldehyde + Triphosphate (R09959, EC 4.1.2.50). Catalysed by 6-pyruvoyltetrahydropterin/6-carboxytetrahydropterin synthase: FB2170_06420, FB2170_16111.
Step 6: 6-Carboxy-5,6,7,8-tetrahydropterin => 7-Carboxy-7-carbaguanine. 6-Carboxy-5,6,7,8-tetrahydropterin <=> 7-Carboxy-7-carbaguanine + Ammonia (R10002, EC 4.3.99.3). Catalysed by 7-carboxy-7-deazaguanine synthase: FB2170_02240.
Step 7: 7-Carboxy-7-carbaguanine => 7-Cyano-7-carbaguanine. Reaction R09978. No gene is listed for this step.
Step 8: 7-Cyano-7-carbaguanine => 7-Aminomethyl-7-carbaguanine. Reaction R07605. No gene is listed for this step.

Molybdenum cofactor biosynthesis, GTP => molybdenum cofactor (module M00880, partly present)
Step 1: GTP => (8S)-3',8-Cyclo-7,8-dihydroguanosine 5'-triphosphate. GTP + S-Adenosyl-L-methionine + Reduced acceptor <=> (8S)-3',8-Cyclo-7,8-dihydroguanosine 5'-triphosphate + 5'-Deoxyadenosine + L-Methionine + Acceptor (R09394, EC 4.1.99.22). Catalysed by GTP 3',8-cyclase: FB2170_09361.
Step 2: (8S)-3',8-Cyclo-7,8-dihydroguanosine 5'-triphosphate => Precursor Z. (8S)-3',8-Cyclo-7,8-dihydroguanosine 5'-triphosphate + H2O <=> Precursor Z + Diphosphate (R11372, EC 4.6.1.17). Catalysed by cyclic pyranopterin monophosphate synthase: FB2170_09366.
Step 3: Precursor Z => Molybdopterin. Precursor Z + 2 Thiocarboxy-[sulfur-carrier protein] <=> Molybdopterin + 2 Sulfur-carrier protein (R09395, EC 2.8.1.12). Catalysed by molybdopterin synthase catalytic subunit: FB2170_09356.
Step 4: Molybdopterin => Adenylated molybdopterin. Reaction R09726. No gene is listed for this step.
Step 5: Adenylated molybdopterin => Molybdoenzyme molybdenum cofactor. Adenylated molybdopterin + Molybdate <=> Molybdoenzyme molybdenum cofactor + AMP + H2O (R09735, EC 2.10.1.1). Catalysed by molybdopterin molybdotransferase: FB2170_09391.

Further reactions
  GTP => 2,5-Diamino-6-(5-phospho-D-ribosylamino)pyrimidin-4(3H)-one. GTP + 4 H2O <=> Formate + 2,5-Diamino-6-(5-phospho-D-ribosylamino)pyrimidin-4(3H)-one + 2 Orthophosphate (R00425, EC 3.5.4.25). Catalysed by 3,4-dihydroxy 2-butanone 4-phosphate synthase / GTP cyclohydrolase II: FB2170_12556.
  7,8-Dihydroneopterin 3'-triphosphate => 6-Pyruvoyltetrahydropterin. 7,8-Dihydroneopterin 3'-triphosphate <=> 6-Pyruvoyltetrahydropterin + Triphosphate (R04286, EC 4.2.3.12). Catalysed by 6-pyruvoyltetrahydropterin/6-carboxytetrahydropterin synthase: FB2170_06420, FB2170_16111.
  Dihydrofolate <=> Folate. Dihydrofolate + NAD+ <=> Folate + NADH + H+ (R02235, EC 1.5.1.3). Catalysed by dihydrofolate reductase: FB2170_17291.
  Folate => Tetrahydrofolate. Tetrahydrofolate + 2 NAD+ <=> Folate + 2 NADH + 2 H+ (R00937, EC 1.5.1.3). Catalysed by dihydrofolate reductase: FB2170_17291.
  Tetrahydrofolate <=> THF-L-glutamate. ATP + Tetrahydrofolate + L-Glutamate <=> ADP + Orthophosphate + THF-L-glutamate (R00942, EC 6.3.2.17). Catalysed by dihydrofolate synthase / folylpolyglutamate synthase: FB2170_17411.
  Folate => Tetrahydrofolate. Tetrahydrofolate + 2 NADP+ <=> Folate + 2 NADPH + 2 H+ (R00940, EC 1.5.1.3). Catalysed by dihydrofolate reductase: FB2170_17291.
  Dihydrofolate <=> Folate. Dihydrofolate + NADP+ <=> Folate + NADPH + H+ (R02236, EC 1.5.1.3). Catalysed by dihydrofolate reductase: FB2170_17291.
  Tetrahydrobiopterin => 4a-Hydroxytetrahydrobiopterin. L-Phenylalanine + Tetrahydrobiopterin + Oxygen <=> L-Tyrosine + 4a-Hydroxytetrahydrobiopterin (R07211, EC 1.14.16.1). Catalysed by phenylalanine-4-hydroxylase: FB2170_08864.
  4a-Hydroxytetrahydrobiopterin => Dihydrobiopterin. 4a-Hydroxytetrahydrobiopterin <=> Dihydrobiopterin + H2O (R04734, EC 4.2.1.96). Catalysed by 4a-hydroxytetrahydrobiopterin dehydratase: FB2170_15143.
  7,8-Dihydrobiopterin => Tetrahydrobiopterin. Tetrahydrobiopterin + NADP+ <=> 7,8-Dihydrobiopterin + NADPH + H+ (R11765, EC 1.5.1.3). Catalysed by dihydrofolate reductase: FB2170_17291.
  Molybdoenzyme molybdenum cofactor => Guanylyl molybdenum cofactor. Molybdoenzyme molybdenum cofactor + GTP <=> Guanylyl molybdenum cofactor + Diphosphate (R11581, EC 2.7.7.77). Catalysed by molybdenum cofactor guanylyltransferase: FB2170_09371.
  Chorismate => 4-Amino-4-deoxychorismate. Chorismate + L-Glutamine <=> 4-Amino-4-deoxychorismate + L-Glutamate (R01716, EC 2.6.1.85). Catalysed by para-aminobenzoate synthetase component I: FB2170_12476.
  THF-polyglutamate <=> THF-polyglutamate. ATP + THF-polyglutamate(n) + L-Glutamate <=> ADP + Orthophosphate + THF-polyglutamate(n+1) (R04241, EC 6.3.2.17). Catalysed by dihydrofolate synthase / folylpolyglutamate synthase: FB2170_17411.

Compounds on the reference map, across all species
GTP; Tetrahydrofolate; 5-Phospho-alpha-D-ribose 1-diphosphate; 4-Hydroxybenzoate; Chorismate; Glycolaldehyde; Dihydrobiopterin; Tetrahydrobiopterin; Dihydrofolate; Folate; 4-Aminobenzoate; Sepiapterin; Dihydropteroate; 5,6,7,8-Tetrahydromethanopterin; 6-(Hydroxymethyl)-7,8-dihydropterin; 2,5-Diamino-6-(5-phospho-D-ribosylamino)pyrimidin-4(3H)-one; Pyrimidodiazepine; 7,8-Dihydrobiopterin; THF-polyglutamate; 6-Pyruvoyltetrahydropterin; 6-Lactoyl-5,6,7,8-tetrahydropterin; 6-Hydroxymethyl-7,8-dihydropterin diphosphate; 7,8-Dihydroneopterin; 7,8-Dihydroneopterin 3'-triphosphate; Formamidopyrimidine nucleoside triphosphate; 2,5-Diaminopyrimidine nucleoside triphosphate; Molybdopterin; Dihydroneopterin phosphate; Neopterin; 7,8-Dihydromethanopterin; 2,5-Diamino-6-(5'-triphosphoryl-3',4'-trihydroxy-2'-oxopentyl)-amino-4-oxopyrimidine; Biopterin; THF-L-glutamate; 4-Amino-4-deoxychorismate; 4a-Hydroxytetrahydrobiopterin; 7-Cyano-7-carbaguanine; 7-Aminomethyl-7-carbaguanine; Molybdoenzyme molybdenum cofactor; Precursor Z; Tetrahydrosarcinapterin; Adenylated molybdopterin; Guanylyl molybdenum cofactor; 6-Carboxy-5,6,7,8-tetrahydropterin; 7-Carboxy-7-carbaguanine; L-threo-Tetrahydrobiopterin; 4-(beta-D-Ribofuranosyl)aniline 5'-phosphate; N-[(7,8-Dihydropterin-6-yl)methyl]-4-(beta-D-ribofuranosyl)aniline 5'-phosphate; 7,8-Dihydroneopterin 2'-phosphate; 7,8-Dihydroneopterin 2',3'-cyclic phosphate; 5,6,7,8-Tetrahydromonapterin; 7,8-Dihydromonapterin; 7,8-Dihydroxanthopterin; 7,8-Dihydromonapterin 3'-triphosphate; 4-(beta-D-Ribofuranosyl)phenol 5'-phosphate; (8S)-3',8-Cyclo-7,8-dihydroguanosine 5'-triphosphate; Cytidylyl molybdenum cofactor; Thio-molybdenum cofactor; 6-(1'-Hydroxy-2'-oxopropyl)-tetrahydropterin

Related pathways
  Purine metabolism; Benzoate degradation; Phenylalanine, tyrosine and tryptophan biosynthesis; One carbon pool by folate; Methane metabolism
